# Coenzyme metabolism > tetrapyrrol biosynthesis > heme biosynthesis and modification > phytochromobilin synthase

Organism: Acer truncatum
Source: MapMan bin assignment (PLAZA 5.0)

Genes assigned to this bin (2):
- Atru.chr3.2823
- Atru.chr3.3156

Identifier: 7.12.5.3
Parent bin: Coenzyme metabolism > tetrapyrrol biosynthesis > heme biosynthesis and modification
